Organism: Thermobaculum terrenum ATCC BAA-798. Proteins placed by automatic annotation (unreviewed entries).

Sub-pathway: D-ribose 5-phosphate from D-ribulose 5-phosphate (non-oxidative stage)
Step 1 of 1: ribose-5-phosphate isomerase (EC 5.3.1.6). Genes: rpiA (Tter_1457, D1CC48)
  aldehydo-D-ribose 5-phosphate = D-ribulose 5-phosphate [RHEA:14657]

Sub-pathway: D-ribulose 5-phosphate from D-glucose 6-phosphate (oxidative stage)
Step 1 of 3: glucose-6-phosphate dehydrogenase (NADP(+)) (EC 1.1.1.49); glucose-6-phosphate dehydrogenase [NAD(P)(+)] (EC 1.1.1.363). Genes: zwf (Tter_0413, D1CEH9)
  D-glucose 6-phosphate + NADP(+) = 6-phospho-D-glucono-1,5-lactone + NADPH + H(+) [RHEA:15841]
Step 2 of 3: 6-phosphogluconolactonase (EC 3.1.1.31). Genes: pgl (Tter_0412, D1CEH8)
  6-phospho-D-glucono-1,5-lactone + H2O = 6-phospho-D-gluconate + H(+) [RHEA:12556]
Step 3 of 3: phosphogluconate dehydrogenase (NADP(+)-dependent, decarboxylating) (EC 1.1.1.44). Genes: Tter_0833 (D1CFP4)
  6-phospho-D-gluconate + NADP(+) = D-ribulose 5-phosphate + CO2 + NADPH [RHEA:10116]

Pathway: pentose phosphate pathway (carbohydrate degradation) in Thermobaculum terrenum ATCC BAA-798.
